# Solute transport > carrier-mediated transport > BART superfamily > BASS family > small solute transporter (BASS)

Organism: Davidia involucrata
Source: MapMan bin assignment (PLAZA 5.0)

Genes assigned to this bin (1):
- Dinv11848

Identifier: 24.2.5.1.2
Parent bin: Solute transport > carrier-mediated transport > BART superfamily > BASS family
